Pentose and glucuronate interconversions in Eubacterium ramulus ERR1022349
Subsystem of AGORA2 Eubacterium ramulus ERR1022349, a genome-scale metabolic model of Eubacterium ramulus ERR1022349, version 2.01. It holds 3 reactions and 3 genes.

1. L-arabinose isomerase, EC 5.3.1.4
   L-arabinose <-> L-Ribulose  (cytosol)
   Genes: ERR1022349.contigs.RAST.CDS.3005

2. L-ribulose-phosphate 4-epimerase, EC 5.1.3.4
   L-Ribulose 5-phosphate <-> D-xylulose 5-phosphate(2-)  (cytosol)
   Genes: ERR1022349.contigs.RAST.CDS.3006

3. Rhamnulokinase, EC 2.7.1.5
   ATP + L-xylulose <-> ADP + H+ + L-Xylulose 1-phosphate  (cytosol)
   Genes: ERR1022349.contigs.RAST.CDS.743

Genes: ERR1022349.contigs.RAST.CDS.3005, ERR1022349.contigs.RAST.CDS.3006, ERR1022349.contigs.RAST.CDS.743